One subsystem of phaeogem Halopteris paniculata, a genome-scale metabolic model of Halopteris paniculata: 3 reactions and 9 genes.

1. ferrochelatase
   protoheme + 2 H+ <=> protoporphyrin IX + Fe2+  (cytosol)
   Genes: (H_paniculata_contig9084_16917_1) or (H_paniculata_contig1588_3406_1)

2. Uroporphyrinogen-III carboxy-lyase
   uroporphyrinogen-III + 4 H+ => 4 CO2 + coproporphyrinogen III  (cytosol)
   Genes: (H_paniculata_contig12230_1422_1) or (H_paniculata_contig380_9966_1) or (H_paniculata_contig8483_16467_1) or (H_paniculata_contig7561_15547_1)

3. Coproporphyrinogen:oxygen oxidoreductase(decarboxylating)
   coproporphyrinogen III + dioxygen + 2 H+ => protoporphyrinogen IX + 2 CO2 + 2 H2O  (cytosol)
   Genes: (H_paniculata_contig2397_6486_1) or (H_paniculata_contig11539_988_1) or (H_paniculata_contig19897_5081_1)

Genes: H_paniculata_contig9084_16917_1, H_paniculata_contig1588_3406_1, H_paniculata_contig2397_6486_1, H_paniculata_contig11539_988_1, H_paniculata_contig19897_5081_1, H_paniculata_contig12230_1422_1, H_paniculata_contig380_9966_1, H_paniculata_contig8483_16467_1, H_paniculata_contig7561_15547_1

Subsystem: heme b biosynthesis V (aerobic)